Organism: Hordeum vulgare
Source: MapMan bin assignment (PLAZA 5.0)

Subgroup 1 (1):
Horvu_MOREX_7H01G334200

Subgroup 2 (1):
Horvu_MOREX_6H01G179900

Subgroup 3 (5):
Horvu_MOREX_5H01G424800 Horvu_MOREX_5H01G486600 Horvu_MOREX_3H01G552300 Horvu_MOREX_5H01G633300 Horvu_MOREX_4H01G335500

Subgroup 4 (1):
Horvu_MOREX_5H01G109100

Subgroup 5 (7):
Horvu_MOREX_2H01G429500, Horvu_MOREX_2H01G439400, Horvu_MOREX_2H01G762700, Horvu_MOREX_5H01G750000, Horvu_MOREX_6H01G188100, Horvu_MOREX_6H01G581800, Horvu_MOREX_7H01G640500

MapMan bin: Protein homeostasis > ubiquitin-proteasome system > ubiquitin-fold protein deconjugation > ubiquitin deconjugation > OTU deubiquitinase activities
Identifier: 19.2.3.1.2
Parent bin: Protein homeostasis > ubiquitin-proteasome system > ubiquitin-fold protein deconjugation > ubiquitin deconjugation
Child terms with annotated genes: Protein homeostasis > ubiquitin-proteasome system > ubiquitin-fold protein deconjugation > ubiquitin deconjugation > OTU deubiquitinase activities > deubiquitinase (OTU1) (1); Protein homeostasis > ubiquitin-proteasome system > ubiquitin-fold protein deconjugation > ubiquitin deconjugation > OTU deubiquitinase activities > deubiquitinase (OTU2) (1); Protein homeostasis > ubiquitin-proteasome system > ubiquitin-fold protein deconjugation > ubiquitin deconjugation > OTU deubiquitinase activities > deubiquitinase (OTU3-4) (5); Protein homeostasis > ubiquitin-proteasome system > ubiquitin-fold protein deconjugation > ubiquitin deconjugation > OTU deubiquitinase activities > deubiquitinase (OTU5) (1); Protein homeostasis > ubiquitin-proteasome system > ubiquitin-fold protein deconjugation > ubiquitin deconjugation > OTU deubiquitinase activities > deubiquitinase (OTU6-12) (7)
